One subsystem of EMBL GEMs Agromyces subbeticus DSM 16689, a genome-scale metabolic model of Agromyces subbeticus DSM 16689: 79 reactions and 106 genes.
The model file names no subsystems; reactions are grouped by the subsystem or pathway that their identifiers have in BiGG, VMH, KEGG or MetaCyc, so a group may be only a fragment of its pathway.

1. 2  hydroxymethyl phenol transport inout via proton symport
   H+ [extracellular space] + 2 Hydroxymethyl phenol [extracellular space] <=> H+ [cytosol] + 2 Hydroxymethyl phenol [cytosol]

2. 2 Phosphoglycolate transport inout via proton symport
   H+ [extracellular space] + 2-Phosphoglycolate [extracellular space] <=> 2-Phosphoglycolate [cytosol] + H+ [cytosol]

3. 4-hydroxy-L-threonine transport
   4-Hydroxy-L-threonine [extracellular space] <=> 4-Hydroxy-L-threonine [periplasm]

4. L arabinitol transport via passive diffusion
   L Arabinitol [extracellular space] <=> L Arabinitol [cytosol]

5. L-arabinose transport via ABC system, EC 3.6.3.17
   ATP [cytosol] + H2O [cytosol] + L-Arabinose [extracellular space] => ADP [cytosol] + L-Arabinose [cytosol] + H+ [cytosol] + Phosphate [cytosol]
   Genes: WP_022893807.1 or (WP_022890998.1 and WP_022892244.1 and WP_022893978.1)

6. L-arabinose transport via proton symport
   L-Arabinose [extracellular space] + H+ [extracellular space] <=> L-Arabinose [cytosol] + H+ [cytosol]
   Genes: WP_022894205.1 or WP_084511863.1

7. Arbutin transport via PEPPyr PTS
   Phosphoenolpyruvate [cytosol] + Arbutin [extracellular space] => Arbutin 6-phosphate [cytosol] + Pyruvate [cytosol]

8. Calcium transport inout via proton antiporter
   Calcium [cytosol] + H+ [extracellular space] <=> H+ [cytosol] + Calcium [extracellular space]

9. Choline transport via ABC system
   ATP [cytosol] + H2O [cytosol] + Choline [extracellular space] => ADP [cytosol] + Choline [cytosol] + H+ [cytosol] + Phosphate [cytosol]
   Genes: WP_022893324.1 and WP_022893325.1 and WP_022893326.1 and WP_022893327.1

10. Choline sulfate transport in via ABC system
   ATP [cytosol] + H2O [cytosol] + Choline sulfate [extracellular space] => ADP [cytosol] + H+ [cytosol] + Phosphate [cytosol] + Choline sulfate [cytosol]

11. Chloride transport via proton antiport (2:1) (periplasm)
   H+ [cytosol] + 2 Chloride [extracellular space] <=> 2 Chloride [cytosol] + H+ [extracellular space]

12. Cytosine transport in via proton symport
   Cytosine [extracellular space] + H+ [extracellular space] => Cytosine [cytosol] + H+ [cytosol]
   Genes: WP_022893397.1 or WP_084511851.1

13. Diacetyl transport out via proton antiport
   H+ [extracellular space] + Diacetyl [cytosol] => H+ [cytosol] + Diacetyl [extracellular space]

14. Dextrin transport in via proton symport
   H+ [extracellular space] + Dextrin [extracellular space] => H+ [cytosol] + Dextrin [cytosol]

15. Dihydroxyacetone transport via facilitated diffusion
   Dihydroxyacetone [extracellular space] <=> Dihydroxyacetone [cytosol]

16. D-serine transport via proton symport
   H+ [extracellular space] + D-Serine [extracellular space] <=> H+ [cytosol] + D-Serine [cytosol]

17. Iron (II) transport via ABC system
   ATP [cytosol] + H2O [cytosol] + Fe2+ [extracellular space] => ADP [cytosol] + Fe2+ [cytosol] + H+ [cytosol] + Phosphate [cytosol]
   Genes: WP_022892060.1 or WP_022894238.1

18. Fumarate reversible transport via symport
   Fumarate [extracellular space] + H+ [extracellular space] <=> Fumarate [cytosol] + H+ [cytosol]
   Genes: WP_022893564.1

19. D-galactonate transport via proton symport, reversible
   D-Galactonate [extracellular space] + H+ [extracellular space] <=> D-Galactonate [cytosol] + H+ [cytosol]

20. D galactose transport in via proton symport
   D-Galactose [extracellular space] + H+ [extracellular space] => D-Galactose [cytosol] + H+ [cytosol]
   Genes: WP_022891715.1 or WP_084511863.1

21. D-glucose transport via ABC system, EC 3.6.3.17
   ATP [cytosol] + H2O [cytosol] + D-Glucose [extracellular space] => ADP [cytosol] + D-Glucose [cytosol] + H+ [cytosol] + Phosphate [cytosol]
   Genes: WP_022892537.1 and WP_022894334.1 and WP_051159156.1

22. D-glucuronate transport via proton symport, reversible
   D-Glucuronate [extracellular space] + H+ [extracellular space] <=> D-Glucuronate [cytosol] + H+ [cytosol]

23. L-glutamine transport via ABC system, EC 3.6.3.21
   ATP [cytosol] + H2O [cytosol] + L-Glutamine [extracellular space] => ADP [cytosol] + L-Glutamine [cytosol] + H+ [cytosol] + Phosphate [cytosol]
   Genes: (WP_022891482.1 and WP_022891483.1 and WP_022891484.1) or (WP_022894780.1 and WP_022894781.1 and WP_022894782.1 and WP_022894783.1)

24. L-glutamate transport via ABC system, EC 3.6.3.21
   ATP [cytosol] + H2O [cytosol] + L-Glutamate [extracellular space] => ADP [cytosol] + L-Glutamate [cytosol] + H+ [cytosol] + Phosphate [cytosol]
   Genes: WP_022891699.1 and WP_022894268.1

25. Glucan transport via ATP transporter
   ATP [cytosol] + H2O [cytosol] + Beta-1,3/1,4-glucan (Barley, n=6, Glc beta1->3,4 Glc) [extracellular space] => ADP [cytosol] + H+ [cytosol] + Phosphate [cytosol] + Beta-1,3/1,4-glucan (Barley, n=6, Glc beta1->3,4 Glc) [cytosol]

26. Glucan transport via ATP transporter
   ATP [cytosol] + H2O [cytosol] + Beta-1,3/1,4-glucan (Barley, n=4, Glc beta1->3,4 Glc) [extracellular space] => ADP [cytosol] + H+ [cytosol] + Phosphate [cytosol] + Beta-1,3/1,4-glucan (Barley, n=4, Glc beta1->3,4 Glc) [cytosol]

27. Glycine betaine transport via ABC system
   ATP [cytosol] + H2O [cytosol] + Glycine betaine [extracellular space] => ADP [cytosol] + Glycine betaine [cytosol] + H+ [cytosol] + Phosphate [cytosol]
   Genes: (WP_026482048.1 and WP_084512068.1 and WP_084512106.1) or (WP_022893324.1 and WP_022893325.1 and WP_022893326.1 and WP_022893327.1)

28. Glycine betaine transport via proton symport, reversible
   Glycine betaine [extracellular space] + H+ [extracellular space] <=> Glycine betaine [cytosol] + H+ [cytosol]
   Genes: WP_084512127.1

29. Sn-Glycerol 3-phosphate transport via ABC system, EC 3.6.3.20
   ATP [cytosol] + H2O [cytosol] + Glycerol 3-phosphate [extracellular space] => ADP [cytosol] + Glycerol 3-phosphate [cytosol] + H+ [cytosol] + Phosphate [cytosol]
   Genes: WP_022892243.1 and WP_022892608.1 and WP_022893974.1

30. Glycerol transport via uniport (facilitated diffusion)
   Glycerol [extracellular space] => Glycerol [cytosol]
   Genes: WP_084511967.1

31. H2CO3TP
   Carbonic acid [extracellular space] <=> Carbonic acid [cytosol]

32. Hexadecanoate transport via proton symport
   H+ [periplasm] + Hexadecanoate (n-C16:0) [periplasm] => H+ [cytosol] + Hexadecanoate (n-C16:0) [cytosol]
   Genes: WP_084512492.1

33. Hexanesulfonate transport via ABC system
   ATP [cytosol] + H2O [cytosol] + Hexanesulfonate [extracellular space] => ADP [cytosol] + H+ [cytosol] + Phosphate [cytosol] + Hexanesulfonate [cytosol]

34. Hydroquinone transport inout via proton symport
   H+ [extracellular space] + Hydroquinone [extracellular space] <=> H+ [cytosol] + Hydroquinone [cytosol]

35. Indoleacetaldehyde transport  extracellular
   Indole 3 acetaldehyde [cytosol] <=> Indole 3 acetaldehyde [extracellular space]

36. Inositol transport in via ABC transport
   ATP [cytosol] + H2O [cytosol] + Myo-Inositol [extracellular space] => ADP [cytosol] + H+ [cytosol] + Myo-Inositol [cytosol] + Phosphate [cytosol]
   Genes: WP_022891417.1 and WP_022891806.1 and WP_022891808.1 and WP_026481899.1

37. Inositol transport in via proton symport
   H+ [extracellular space] + Myo-Inositol [extracellular space] <=> H+ [cytosol] + Myo-Inositol [cytosol]

38. Lactose transport via ABC system (import)
   ATP [cytosol] + H2O [cytosol] + Lactose [extracellular space] => ADP [cytosol] + H+ [cytosol] + Lactose [cytosol] + Phosphate [cytosol]
   Genes: (WP_022892244.1 and WP_022893976.1 and WP_084512148.1) or (WP_022892245.1 and WP_022892714.1 and WP_022892715.1)

39. L LACt3
   L-Lactate [cytosol] + H+ [extracellular space] => H+ [cytosol] + L-Lactate [extracellular space]
   Genes: WP_022892747.1

40. Laminoribiose transport via ABC-transporter
   ATP [cytosol] + H2O [cytosol] + Laminaribiose [extracellular space] => ADP [cytosol] + H+ [cytosol] + Phosphate [cytosol] + Laminaribiose [cytosol]

41. L lysine transport out via proton antiport reversible
   L-Lysine [cytosol] + H+ [extracellular space] => H+ [cytosol] + L-Lysine [extracellular space]
   Genes: WP_022891338.1

42. L malate reversible transport via proton symport
   H+ [extracellular space] + L-Malate [extracellular space] <=> H+ [cytosol] + L-Malate [cytosol]
   Genes: WP_022893564.1

43. Maltose transport via ABC system, EC 3.6.3.19
   ATP [cytosol] + H2O [cytosol] + Maltose [extracellular space] => ADP [cytosol] + H+ [cytosol] + Maltose [cytosol] + Phosphate [cytosol]
   Genes: (WP_022892327.1 and WP_022892328.1 and WP_026482066.1) or (WP_022892328.1 and WP_051159156.1 and WP_084511741.1) or (WP_022892537.1 and WP_022894334.1 and WP_051159156.1) or (WP_022893024.1 and WP_026482063.1 and WP_026482185.1)

44. MALTHPabc
   ATP [cytosol] + H2O [cytosol] + Maltoheptaose [extracellular space] => ADP [cytosol] + H+ [cytosol] + Maltoheptaose [cytosol] + Phosphate [cytosol]
   Genes: WP_022892537.1 and WP_022894334.1 and WP_051159156.1

45. Mannotetraose transport via ABC transporter
   ATP [cytosol] + H2O [cytosol] + Mannotetraose [extracellular space] => ADP [cytosol] + H+ [cytosol] + Phosphate [cytosol] + Mannotetraose [cytosol]

46. L-methionine transport via ABC system
   ATP [cytosol] + H2O [cytosol] + L-Methionine [extracellular space] => ADP [cytosol] + H+ [cytosol] + L-Methionine [cytosol] + Phosphate [cytosol]
   Genes: WP_022894848.1 and WP_022894850.1 and WP_026482540.1

47. Magnesium transport in/out via permease (no H+)
   Magnesium [extracellular space] => Magnesium [cytosol]
   Genes: WP_022891377.1 or WP_022894499.1

48. Manganese transport via ABC system, EC 3.6.3.35
   ATP [cytosol] + H2O [cytosol] + Mn2+ [extracellular space] => ADP [cytosol] + H+ [cytosol] + Mn2+ [cytosol] + Phosphate [cytosol]
   Genes: WP_022892087.1 and WP_022892454.1 and WP_022892456.1

49. Mannitol transport via PEP:Pyr PTS
   Phosphoenolpyruvate [cytosol] + D-Mannitol [extracellular space] => D-Mannitol 1-phosphate [cytosol] + Pyruvate [cytosol]

50. Manganese transport in via proton symport
   H+ [extracellular space] + Mn2+ [extracellular space] => H+ [cytosol] + Mn2+ [cytosol]
   Genes: WP_022891098.1

51. Sodium proton antiporter (H:NA is 2)
   Sodium [cytosol] + 2 H+ [extracellular space] => 2 H+ [cytosol] + Sodium [extracellular space]
   Genes: WP_022894190.1

52. O-antigen unit (O5) translocase
   H+ [periplasm] + Undecaprenyl diphosphate galactose-rhamnose-mannose-abequose-acetyl [cytosol] => H+ [cytosol] + Undecaprenyl diphosphate galactose-rhamnose-mannose-abequose-acetyl [periplasm]

53. O-antigen unit (O5) translocase
   Undecaprenyl diphosphate galactose-rhamnose-mannose-abequose-acetyl [periplasm] => Undecaprenyl diphosphate galactose-rhamnose-mannose-abequose-acetyl [extracellular space]

54. Phosphate transport via ABC system, EC 3.6.3.27
   ATP [cytosol] + H2O [cytosol] + Phosphate [extracellular space] => ADP [cytosol] + H+ [cytosol] + 2 Phosphate [cytosol]
   Genes: WP_022892655.1 or WP_022894102.1 or (WP_022892655.1 and WP_022892663.1 and WP_022894101.1 and WP_084512179.1)

55. L-proline transport via ABC system
   ATP [cytosol] + H2O [cytosol] + L-Proline [extracellular space] => ADP [cytosol] + H+ [cytosol] + Phosphate [cytosol] + L-Proline [cytosol]
   Genes: (WP_026482048.1 and WP_084512068.1 and WP_084512106.1) or (WP_022893324.1 and WP_022893325.1 and WP_022893326.1 and WP_022893327.1)

56. Putrescine transport via ABC system, EC 3.6.3.31
   ATP [cytosol] + H2O [cytosol] + Putrescine [extracellular space] => ADP [cytosol] + H+ [cytosol] + Phosphate [cytosol] + Putrescine [cytosol]
   Genes: WP_022891505.1 and WP_022893115.1 and WP_026481820.1 and WP_040423476.1

57. L-serine transport via ABC system (periplasm)
   ATP [cytosol] + H2O [cytosol] + L-Serine [periplasm] => ADP [cytosol] + H+ [cytosol] + Phosphate [cytosol] + L-Serine [cytosol]
   Genes: WP_022893831.1 and WP_026482332.1 and WP_026482333.1 and WP_026482334.1 and WP_051159329.1

58. SKMt2
   H+ [extracellular space] + Shikimate [extracellular space] <=> H+ [cytosol] + Shikimate [cytosol]
   Genes: WP_084512673.1

59. Spermidine transport via ABC system, EC 3.6.3.31
   ATP [cytosol] + H2O [cytosol] + Spermidine [extracellular space] => ADP [cytosol] + H+ [cytosol] + Phosphate [cytosol] + Spermidine [cytosol]
   Genes: WP_022891505.1 and WP_022893115.1 and WP_026481820.1 and WP_040423476.1

60. Sucrose ABC transporter (periplasm)
   ATP [cytosol] + H2O [cytosol] + Sucrose [periplasm] => ADP [cytosol] + H+ [cytosol] + Phosphate [cytosol] + Sucrose [cytosol]
   Genes: WP_022891556.1 and WP_022891557.1 and WP_022894334.1 and WP_026481837.1

61. Sulfate transport via ABC system, EC 3.6.3.25
   ATP [cytosol] + H2O [cytosol] + Sulfate [extracellular space] => ADP [cytosol] + H+ [cytosol] + Phosphate [cytosol] + Sulfate [cytosol]
   Genes: WP_022894622.1

62. Trehalose  transport via ABC system
   ATP [cytosol] + H2O [cytosol] + Trehalose [extracellular space] => ADP [cytosol] + H+ [cytosol] + Phosphate [cytosol] + Trehalose [cytosol]
   Genes: WP_022892537.1 and WP_022894334.1 and WP_051159156.1

63. Thiosulfate transport via ABC system, EC 3.6.3.25
   ATP [cytosol] + H2O [cytosol] + Thiosulfate [extracellular space] => ADP [cytosol] + H+ [cytosol] + Phosphate [cytosol] + Thiosulfate [cytosol]
   Genes: WP_022894622.1

64. Xylotriose ABC transport
   ATP [cytosol] + H2O [cytosol] + Xylotriose [extracellular space] => ADP [cytosol] + H+ [cytosol] + Phosphate [cytosol] + Xylotriose [cytosol]

65. D-xylose transport via ABC system
   ATP [cytosol] + H2O [cytosol] + D-Xylose [extracellular space] => ADP [cytosol] + H+ [cytosol] + Phosphate [cytosol] + D-Xylose [cytosol]
   Genes: (WP_022891308.1 and WP_022891578.1 and WP_051159170.1) or (WP_022892537.1 and WP_022894334.1 and WP_051159156.1)

66. Oligo-xylan ABC transport
   ATP [cytosol] + H2O [cytosol] + Xylan (4 backbone units, 1 glcur side chain) [extracellular space] => ADP [cytosol] + H+ [cytosol] + Phosphate [cytosol] + Xylan (4 backbone units, 1 glcur side chain) [cytosol]

67. Xylobiose ABC transport
   ATP [cytosol] + H2O [cytosol] + Xylobiose [extracellular space] => ADP [cytosol] + H+ [cytosol] + Phosphate [cytosol] + Xylobiose [cytosol]

68. D-xylose transport in via proton symport
   H+ [extracellular space] + D-Xylose [extracellular space] => H+ [cytosol] + D-Xylose [cytosol]
   Genes: WP_084511863.1

69. Cobalt transport via ABC system
   ATP [cytosol] + H2O [cytosol] + Co2+ [extracellular space] => ADP [cytosol] + Co2+ [cytosol] + H+ [cytosol] + Phosphate [cytosol]
   Genes: WP_084511946.1 and WP_084512174.1

70. Cobalt (Co+2) transport via diffusion (extracellular to cytoplasm)
   Co2+ [cytosol] <=> Co2+ [extracellular space]
   Genes: WP_022891377.1

71. Copper transport via ABC system, EC 3.6.3.4
   ATP [cytosol] + H2O [cytosol] + Cu2+ [extracellular space] => ADP [cytosol] + Cu2+ [cytosol] + H+ [cytosol] + Phosphate [cytosol]
   Genes: WP_022892510.1

72. Copper export via ATPase, EC 3.6.3.4
   ATP [cytosol] + Cu2+ [cytosol] + H2O [cytosol] => ADP [cytosol] + H+ [cytosol] + Phosphate [cytosol] + Cu2+ [extracellular space]
   Genes: WP_022892510.1 or WP_022892680.1 or WP_084512190.1

73. Potassium ABC transporter, EC 3.6.3.12
   ATP [cytosol] + H2O [cytosol] + Potassium [extracellular space] => ADP [cytosol] + H+ [cytosol] + Potassium [cytosol] + Phosphate [cytosol]
   Genes: WP_022891164.1 and WP_022891165.1 and WP_022891166.1

74. NAKtr
   Potassium [cytosol] + Sodium [extracellular space] => Sodium [cytosol] + Potassium [extracellular space]
   Genes: WP_022894278.1

75. Potassium transport via uniport (facilitated diffusion)
   Potassium [extracellular space] => Potassium [cytosol]
   Genes: WP_022893176.1

76. Zinc transport out via antiport
   Zinc [cytosol] + H+ [extracellular space] + Potassium [extracellular space] => H+ [cytosol] + Potassium [cytosol] + Zinc [extracellular space]
   Genes: WP_022893570.1

77. Zinc transport via ABC system, EC 3.6.3.5
   ATP [cytosol] + H2O [cytosol] + Zinc [extracellular space] => ADP [cytosol] + H+ [cytosol] + Phosphate [cytosol] + Zinc [cytosol]
   Genes: WP_022892087.1 and WP_022892454.1 and WP_022892456.1

78. D-ribose transport via ABC system, EC 3.6.3.17
   ATP [cytosol] + H2O [cytosol] + D-Ribose [extracellular space] => ADP [cytosol] + H+ [cytosol] + Phosphate [cytosol] + D-Ribose [cytosol]
   Genes: (WP_022892537.1 and WP_022894334.1 and WP_051159156.1) or (WP_022891045.1 and WP_022892256.1 and WP_022893515.1 and WP_026482267.1) or (WP_022891366.1 and WP_022891367.1 and WP_022891368.1 and WP_022891369.1)

79. D ribose transport out via ABC system
   ATP [cytosol] + H2O [cytosol] + D-Ribose [cytosol] => ADP [cytosol] + H+ [cytosol] + Phosphate [cytosol] + D-Ribose [extracellular space]
   Genes: WP_022891045.1 and WP_022892256.1 and WP_022893515.1 and WP_026482267.1

Subsystem: Transport